Organism: Myotis myotis. Proteins placed by automatic annotation (unreviewed entries).

Member: succinate-semialdehyde dehydrogenase (NAD(+)) (EC 1.2.1.24); succinate-semialdehyde dehydrogenase [NAD(P)(+)] (EC 1.2.1.16). Genes: mMyoMyo1_000580 (A0A7J7SNW5)
  succinate semialdehyde + NAD(+) + H2O = succinate + NADH + 2 H(+) [RHEA:13217]

Pathway: 4-aminobutanoate degradation (amino-acid degradation) in Myotis myotis.
